Organism: Avicennia marina
Source: MapMan bin assignment (PLAZA 5.0)

Genes assigned to this bin (1):
- MSTRG.15432

MapMan bin: Protein biosynthesis > ribosome biogenesis > small ribosomal subunit (SSU) > SSU processome > pre-40S ribosomal subunit nuclear assembly > MPP10 module > assembly factor (Imp3)
Identifier: 17.1.3.2.1.1.1
Parent bin: Protein biosynthesis > ribosome biogenesis > small ribosomal subunit (SSU) > SSU processome > pre-40S ribosomal subunit nuclear assembly > MPP10 module
